# Folate transport and metabolism - Actinomyces radicidentis
KEGG pathway ard04981
Organism: Actinomyces radicidentis (Prokaryotes > Bacteria > Actinomycetota > Actinomyces)
The steps and any description are KEGG's general ones. This genome's genes are matched to them by orthology.
Class: Organismal Systems > Digestive system

Genes:
AXF14_03095: 5-formyltetrahydrofolate cyclo-ligase [K01934; EC 6.3.3.2]
AXF14_00475: dihydrofolate reductase [K00287; EC 1.5.1.3]
AXF14_07810: serine hydroxymethyltransferase [K00600; EC 2.1.2.1]
AXF14_00470: thymidylate synthase [K00560; EC 2.1.1.45]
AXF14_12865: homocysteine S-methyltransferase [K00547; EC 2.1.1.10]
